Sphingolipid metabolism in Drosophila mojavensis

Class: Lipid metabolism. Proteins placed by automatic annotation (unreviewed entries).

Member. Genes: Dmoj\GI21529 (Dmoj_GI21529, B4L5F1)
  sphinganine + octadecanoyl-CoA = N-(octadecanoyl)-sphinganine + CoA + H(+) [RHEA:36547]
Member. Genes: Dmoj\GI18817 (Dmoj_GI18817, B4KMV8)
  UDP-alpha-D-xylose + an N-acylsphing-4-enine = a beta-D-xylosyl-(1<->1')-N-acylsphing-4-enine + UDP + H(+) [RHEA:70243]
  N-(9Z-octadecenoyl)-sphing-4-enine + UDP-alpha-D-xylose = beta-D-xylosyl-(1<->1')-N-(9Z-octadecenoyl)-sphing-4-enine + UDP + H(+) [RHEA:70247]
